Amino sugar and nucleotide sugar metabolism - Dactylosporangium sp. AC04546
KEGG pathway dact00520
Organism: Dactylosporangium sp. AC04546 (Prokaryotes > Bacteria > Actinomycetota > Dactylosporangium)
Genes are placed on KEGG's reference pathway by orthology. The organism may not use every step.
Only part of this genome's gene assignments is listed here.
Class: Metabolism > Glycan biosynthesis and metabolism

[UDP-MurNAc biosynthesis, Fru-6P => UDP-MurNAc (module M00995, complete in this genome)]
1. D-Fructose 6-phosphate => D-Glucosamine 6-phosphate. L-Glutamine + D-Fructose 6-phosphate <=> L-Glutamate + D-Glucosamine 6-phosphate (R00768, EC 2.6.1.16). Catalysed by glutamine---fructose-6-phosphate transaminase (isomerizing): KZZ52_05650, glmS (KZZ52_56205).
2. D-Glucosamine 6-phosphate <=> alpha-D-Glucosamine 1-phosphate. alpha-D-Glucosamine 1-phosphate <=> D-Glucosamine 6-phosphate (R02060, EC 5.4.2.10). Catalysed by phosphoglucosamine mutase: glmM (KZZ52_56215).
3. alpha-D-Glucosamine 1-phosphate => N-Acetyl-alpha-D-glucosamine 1-phosphate. Acetyl-CoA + alpha-D-Glucosamine 1-phosphate <=> CoA + N-Acetyl-alpha-D-glucosamine 1-phosphate (R05332, EC 2.3.1.157). Catalysed by bifunctional UDP-N-acetylglucosamine pyrophosphorylase / glucosamine-1-phosphate N-acetyltransferase: glmU (KZZ52_04650).
4. N-Acetyl-alpha-D-glucosamine 1-phosphate => UDP-N-acetyl-alpha-D-glucosamine. UTP + N-Acetyl-alpha-D-glucosamine 1-phosphate <=> Diphosphate + UDP-N-acetyl-alpha-D-glucosamine (R00416, EC 2.7.7.23). Catalysed by bifunctional UDP-N-acetylglucosamine pyrophosphorylase / glucosamine-1-phosphate N-acetyltransferase: glmU.
5. UDP-N-acetyl-alpha-D-glucosamine => UDP-N-acetyl-3-(1-carboxyvinyl)-D-glucosamine. Phosphoenolpyruvate + UDP-N-acetyl-alpha-D-glucosamine <=> UDP-N-acetyl-3-(1-carboxyvinyl)-D-glucosamine + Orthophosphate (R00660, EC 2.5.1.7). Catalysed by UDP-N-acetylglucosamine 1-carboxyvinyltransferase: murA (KZZ52_06630), murA (KZZ52_51210).
6. UDP-N-acetyl-3-(1-carboxyvinyl)-D-glucosamine => UDP-N-acetylmuramate. Reaction R03191 or R03192.

[UDP-Glc biosynthesis, Glc => UDP-Glc (module M00549, complete in this genome)]
1. alpha-D-Glucose => alpha-D-Glucose 6-phosphate. ATP + alpha-D-Glucose <=> ADP + alpha-D-Glucose 6-phosphate (R01786, EC 2.7.1.2). Catalysed by glucokinase: KZZ52_02825, KZZ52_19640.
2. alpha-D-Glucose 6-phosphate <=> D-Glucose 1-phosphate. D-Glucose 1-phosphate <=> alpha-D-Glucose 6-phosphate (R00959, EC 5.4.2.2). Catalysed by phosphoglucomutase: pgm (KZZ52_29155).
3. D-Glucose 1-phosphate <=> UDP-glucose. UTP + D-Glucose 1-phosphate <=> Diphosphate + UDP-glucose (R00289, EC 2.7.7.9). Catalysed by UTP--glucose-1-phosphate uridylyltransferase: KZZ52_04370.

[UDP-Gal biosynthesis, Gal => UDP-Gal (module M00554, complete in this genome)]
1. alpha-D-Galactose => alpha-D-Galactose 1-phosphate. ATP + alpha-D-Galactose <=> ADP + alpha-D-Galactose 1-phosphate (R01092, EC 2.7.1.6). Catalysed by galactokinase: galK (KZZ52_51950).
2. alpha-D-Galactose 1-phosphate <=> UDP-alpha-D-galactose. UDP-glucose + alpha-D-Galactose 1-phosphate <=> D-Glucose 1-phosphate + UDP-alpha-D-galactose (R00955, EC 2.7.7.12). Catalysed by UDPglucose--hexose-1-phosphate uridylyltransferase: galT (KZZ52_51945).

[Further reactions]
- D-Fructose 6-phosphate <=> D-Mannose 6-phosphate. D-Mannose 6-phosphate <=> D-Fructose 6-phosphate (R00772, EC 5.3.1.8). Catalysed by mannose-6-phosphate isomerase: KZZ52_18115.
- UDP-N-acetyl-alpha-D-glucosamine <=> UDP-N-acetyl-D-mannosamine (R00420, EC 5.1.3.14). Catalysed by UDP-N-acetylglucosamine 2-epimerase (non-hydrolysing): wecB (KZZ52_10735).
- Chitin => N-Acetyl-D-glucosamine. Chitin + H2O <=> N-Acetyl-D-glucosamine + Chitin (R01206, EC 3.2.1.14). Catalysed by chitinase: KZZ52_25680, KZZ52_57775.
- N-Acetyl-D-glucosamine 6-phosphate => D-Glucosamine 6-phosphate. N-Acetyl-D-glucosamine 6-phosphate + H2O <=> D-Glucosamine 6-phosphate + Acetate (R02059, EC 3.5.1.25). Catalysed by N-acetylglucosamine-6-phosphate deacetylase: nagA (KZZ52_02820).
- Chitosan => D-Glucosaminide. Chitosan + H2O <=> D-Glucosaminide + Chitosan (R02833, EC 3.2.1.132). Catalysed by chitosanase: KZZ52_15605.
- Chitin => Chitobiose. Chitin + H2O <=> Chitobiose + Chitin (R02334, EC 3.2.1.14). Catalysed by chitinase: KZZ52_25680, KZZ52_57775.
- Chitobiose => N-Acetyl-D-glucosamine. Chitobiose + H2O <=> 2 N-Acetyl-D-glucosamine (R00022, EC 3.2.1.52). Catalysed by beta-N-acetylhexosaminidase: KZZ52_06910, KZZ52_57610; hexosaminidase: KZZ52_14405.
- N-Acetylmuramic acid 6-phosphate <=> N-Acetyl-D-glucosamine 6-phosphate. (R)-Lactate + N-Acetyl-D-glucosamine 6-phosphate <=> N-Acetylmuramic acid 6-phosphate + H2O (R08555, EC 4.2.1.126). Catalysed by N-acetylmuramic acid 6-phosphate etherase: murQ (KZZ52_30820).
- D-Glucose 1-phosphate <=> ADP-glucose. ATP + D-Glucose 1-phosphate <=> Diphosphate + ADP-glucose (R00948, EC 2.7.7.27). Catalysed by glucose-1-phosphate adenylyltransferase: glgC (KZZ52_40765).
- D-Glucose 1-phosphate => dTDP-glucose. dTTP + D-Glucose 1-phosphate <=> Diphosphate + dTDP-glucose (R02328, EC 2.7.7.24). Catalysed by glucose-1-phosphate thymidylyltransferase: rfbA (KZZ52_41085).
- Arabinan => L-Arabinose. Arabinan + H2O <=> Arabinan + L-Arabinose (R01762, EC 3.2.1.55). Catalysed by alpha-L-arabinofuranosidase: KZZ52_26765; non-reducing end alpha-L-arabinofuranosidase: KZZ52_02290.

[Modules complete in this genome]
- UDP-Glc biosynthesis, Glc => UDP-Glc (M00549)
- UDP-Gal biosynthesis, Gal => UDP-Gal (M00554)
- UDP-GlcNAc biosynthesis, prokaryotes, Fru-6P => UDP-GlcNAc (M00909)
- UDP-MurNAc biosynthesis, Fru-6P => UDP-MurNAc (M00995)
- GDP-Man biosynthesis, Fru-6P => GDP-Man (M01000)
